A KEGG organism pathway
Organism: Peribacillus sedimenti (Prokaryotes > Bacteria > Bacilli > Peribacillus)
Genes are placed on KEGG's reference pathway by orthology. The organism may not use every step.
Only part of this genome's gene assignments is listed here.

[Reaction sequence 1 (genes listed for only part of it)]
1. Tetrahydrofolate <=> 5,10-Methylenetetrahydrofolate. 5,10-Methylenetetrahydrofolate + Glycine + H2O <=> Tetrahydrofolate + L-Serine (R00945, EC 2.1.2.1). Catalysed by glycine hydroxymethyltransferase: glyA (V1500_23805).
2. 5,10-Methylenetetrahydrofolate <=> 5,10-Methenyltetrahydrofolate. 5,10-Methylenetetrahydrofolate + NADP+ <=> 5,10-Methenyltetrahydrofolate + NADPH (R01220, EC 1.5.1.5). Catalysed by methylenetetrahydrofolate dehydrogenase (NADP+) / methenyltetrahydrofolate cyclohydrolase: folD (V1500_18725).
3. 5,10-Methenyltetrahydrofolate <=> 10-Formyltetrahydrofolate. 5,10-Methenyltetrahydrofolate + H2O <=> 10-Formyltetrahydrofolate + H+ (R01655, EC 3.5.4.9). Catalysed by methylenetetrahydrofolate dehydrogenase (NADP+) / methenyltetrahydrofolate cyclohydrolase: folD.
4. 10-Formyltetrahydrofolate <=> Tetrahydrofolate. Reaction R00943.

[Further reactions]
  L-Cystathionine => L-Cysteine. L-Cystathionine + H2O <=> L-Cysteine + Ammonia + 2-Oxobutanoate (R01001, EC 4.4.1.1). Catalysed by cystathionine gamma-lyase / homocysteine desulfhydrase: V1500_19435.
  L-Methionine => S-Adenosyl-L-methionine. Orthophosphate + Diphosphate + S-Adenosyl-L-methionine <=> ATP + L-Methionine + H2O (R00177, EC 2.5.1.6). Catalysed by S-adenosylmethionine synthetase: metK (V1500_20815).
  5-Methyltetrahydrofolate <=> Tetrahydrofolate. 5-Methyltetrahydrofolate + L-Homocysteine <=> Tetrahydrofolate + L-Methionine (R00946, EC 2.1.1.13). Catalysed by 5-methyltetrahydrofolate--homocysteine methyltransferase: metH (V1500_17275).
  Tetrahydrofolate <=> 5,10-Methylenetetrahydrofolate. [Protein]-S8-aminomethyldihydrolipoyllysine + Tetrahydrofolate <=> Dihydrolipoylprotein + 5,10-Methylenetetrahydrofolate + Ammonia (R04125, EC 2.1.2.10). Catalysed by glycine cleavage system T protein (aminomethyltransferase): gcvT (V1500_18865).
  5,10-Methenyltetrahydrofolate => Folinic acid. Folinic acid <=> 5,10-Methenyltetrahydrofolate + H2O (R02300, EC 2.1.2.10). Catalysed by glycine cleavage system T protein (aminomethyltransferase): gcvT.
  5,10-Methenyltetrahydrofolate => Tetrahydrofolate. 5'-Phosphoribosylglycinamide + 5,10-Methenyltetrahydrofolate + H2O <=> 5'-Phosphoribosyl-N-formylglycinamide + Tetrahydrofolate (R04326, EC 2.1.2.2). Catalysed by phosphoribosylglycinamide formyltransferase 1: purN (V1500_02275).
  10-Formyltetrahydrofolate <=> Tetrahydrofolate. 10-Formyltetrahydrofolate + 5'-Phosphoribosylglycinamide <=> Tetrahydrofolate + 5'-Phosphoribosyl-N-formylglycinamide (R04325, EC 2.1.2.2). Catalysed by phosphoribosylglycinamide formyltransferase 1: purN.
  10-Formyltetrahydrofolate <=> Tetrahydrofolate. 10-Formyltetrahydrofolate + 1-(5'-Phosphoribosyl)-5-amino-4-imidazolecarboxamide <=> Tetrahydrofolate + 1-(5'-Phosphoribosyl)-5-formamido-4-imidazolecarboxamide (R04560, EC 2.1.2.3). Catalysed by phosphoribosylaminoimidazolecarboxamide formyltransferase / IMP cyclohydrolase: purH (V1500_02280).

[Other genes on the map]
  gcvPA (V1500_18860): glycine cleavage system P protein (glycine dehydrogenase) subunit 1 [K00282; EC 1.4.4.2]
  gcvH (V1500_21795): glycine cleavage system H protein [K02437]

The pathway described above: One carbon pool by folate - Peribacillus sedimenti
KEGG pathway pesi00670
Class: Metabolism > Metabolism of cofactors and vitamins
